Pyridoxal 5'-phosphate biosynthesis in Brevibacterium casei

Class: Cofactor biosynthesis. Proteins placed by automatic annotation (unreviewed entries).

Member: pyridoxal 5'-phosphate synthase (glutamine hydrolyzing) (EC 4.3.3.6). Genes: pdxS (I6H47_10700, A0A7T4DI28)
  aldehydo-D-ribose 5-phosphate + D-glyceraldehyde 3-phosphate + L-glutamine = pyridoxal 5'-phosphate + L-glutamate + phosphate + 3 H2O + H(+) [RHEA:31507]
Member: pyridoxal 5'-phosphate synthase (glutamine hydrolyzing) (EC 4.3.3.6); glutaminase (EC 3.5.1.2). Genes: pdxT (I6H47_10695, A0A7T4DHD2)
  aldehydo-D-ribose 5-phosphate + D-glyceraldehyde 3-phosphate + L-glutamine = pyridoxal 5'-phosphate + L-glutamate + phosphate + 3 H2O + H(+) [RHEA:31507]
  L-glutamine + H2O = L-glutamate + NH4(+) [RHEA:15889]
